MapMan bin: Solute transport > carrier-mediated transport > APC superfamily > AAAP family > amino acid transporter (LHT)
Species: Triticum turgidum
Database: MapMan bin assignment (PLAZA 5.0)
Identifier: 24.2.3.4.2
Parent bin: Solute transport > carrier-mediated transport > APC superfamily > AAAP family

Genes assigned to this bin (14):
TRITD7Av1G163130, TRITD2Bv1G163120, TRITD2Av1G289550, TRITD7Bv1G023030, TRITD7Bv1G120640, TRITD2Av1G239420, TRITD7Bv1G120550, TRITD1Av1G017940, TRITD7Av1G049380, TRITD5Bv1G044860, TRITD1Bv1G021630, TRITD7Av1G163310, TRITD2Bv1G258970, TRITD2Av1G200020
